Organism: Hirondellea gigas. Proteins placed by automatic annotation (unreviewed entries).

Member: adrenodoxin-NADP(+) reductase (EC 1.18.1.6). Genes: A0A2P2HWP4
  2 reduced [adrenodoxin] + NADP(+) + H(+) = 2 oxidized [adrenodoxin] + NADPH [RHEA:42312]

Pathway: cholesterol metabolism (steroid metabolism) in Hirondellea gigas.
